Pathway: Cyanoamino acid metabolism - Gallibacterium salpingitidis
KEGG pathway gss00460
Organism: Gallibacterium salpingitidis (Prokaryotes > Bacteria > other Gammaproteobacteria > Gallibacterium)
The steps and any description are KEGG's general ones. This genome's genes are matched to them by orthology.
Class: Metabolism > Metabolism of other amino acids

Reactions
* L-Aspartate => L-Asparagine. ATP + L-Aspartate + Ammonia <=> AMP + Diphosphate + L-Asparagine (R00483, EC 6.3.1.1). Catalysed by aspartate--ammonia ligase: asnA (NYR30_13510).
* 3-Cyano-L-alanine => gamma-Glutamyl-beta-cyanoalanine. 3-Cyano-L-alanine + L-Glutamate <=> gamma-Glutamyl-beta-cyanoalanine + H2O (R03970, EC 2.3.2.2). Catalysed by gamma-glutamyltranspeptidase / glutathione hydrolase: ggt (NYR30_02495), ggt (NYR30_03740).
* 3-Aminopropiononitrile => gamma-Glutamyl-beta-aminopropiononitrile. 3-Aminopropiononitrile + L-Glutamate <=> gamma-Glutamyl-beta-aminopropiononitrile + H2O (R03971, EC 2.3.2.2). Catalysed by gamma-glutamyltranspeptidase / glutathione hydrolase: ggt.
* Glycine <=> L-Serine. 5,10-Methylenetetrahydrofolate + Glycine + H2O <=> Tetrahydrofolate + L-Serine (R00945, EC 2.1.2.1). Catalysed by glycine hydroxymethyltransferase: NYR30_02230.

Compounds on the reference map, across all species
Ammonia; Glycine; L-Aspartate; L-Serine; L-Phenylalanine; L-Tyrosine; L-Cysteine; L-Asparagine; L-Valine; Glutamate; L-Isoleucine; Formamide; Mandelonitrile; Prunasin; Hydrogen cyanide; Alanine; Linamarin; 3-Cyano-L-alanine; Acetone cyanohydrin; N-Hydroxy-L-tyrosine; (E)-2-Methylpropanal oxime; (S)-4-Hydroxymandelonitrile; (E)-4-Hydroxyphenylacetaldoxime; Dhurrin; 3-Aminopropiononitrile; gamma-Glutamyl-beta-cyanoalanine; alpha-Aminopropiononitrile; gamma-Amino-gamma-cyanobutanoate; gamma-Glutamyl-beta-aminopropiononitrile; Amygdalin; Lotaustralin; N,N-Dihydroxy-L-tyrosine; Phenylacetonitrile; (Z)-Phenylacetaldehyde oxime; (2R)-2-Hydroxy-2-methylbutanenitrile; (E)-2-Methylbutanal oxime; N-Hydroxy-L-phenylalanine; (E)-Phenylacetaldoxime; N,N-Dihydroxy-L-phenylalanine; N-Hydroxy-L-isoleucine; N,N-Dihydroxy-L-isoleucine; (Z)-2-Methylbutanal oxime; N-Hydroxy-L-valine; N,N-Dihydroxy-L-valine; (Z)-2-Methylpropanal oxime

Related pathways
* Alanine, aspartate and glutamate metabolism; Glycine, serine and threonine metabolism; Cysteine and methionine metabolism; Valine, leucine and isoleucine biosynthesis; Tyrosine metabolism; Phenylalanine metabolism; beta-Alanine metabolism; Selenocompound metabolism; D-Amino acid metabolism; Glutathione metabolism; Nitrogen metabolism
